MapMan bin: Solute transport > carrier-mediated transport > APC superfamily > NCS-2 family > purine transporter (AZG)
Species: Carica papaya
Database: MapMan bin assignment (PLAZA 5.0)
Identifier: 24.2.3.3.1
Parent bin: Solute transport > carrier-mediated transport > APC superfamily > NCS-2 family

Genes assigned to this bin (2):
- Cpa.g.sc19.84
- Cpa.g.sc4.66
